Menaquinone biosynthesis in Vibrio hangzhouensis

Class: Quinol/quinone metabolism. Proteins placed by automatic annotation (unreviewed entries).

Sub-pathway: menaquinol from 1,4-dihydroxy-2-naphthoate
Step 1 of 2: 1,4-dihydroxy-2-naphthoate polyprenyltransferase (EC 2.5.1.74). Genes: menA (SAMN04488244_12840, A0A1H6C071)
  an all-trans-polyprenyl diphosphate + 1,4-dihydroxy-2-naphthoate + H(+) = a 2-demethylmenaquinol + CO2 + diphosphate [RHEA:26478]
Step 2 of 2: demethylmenaquinone methyltransferase (EC 2.1.1.163); 2-methoxy-6-polyprenyl-1,4-benzoquinol methylase (EC 2.1.1.201). Genes: ubiE (SAMN04488244_11725, A0A1H6ATQ1)
  a 2-demethylmenaquinol + S-adenosyl-L-methionine = a menaquinol + S-adenosyl-L-homocysteine + H(+) [RHEA:42640]
  a 2-methoxy-6-(all-trans-polyprenyl)benzene-1,4-diol + S-adenosyl-L-methionine = a 5-methoxy-2-methyl-3-(all-trans-polyprenyl)benzene-1,4-diol + S-adenosyl-L-homocysteine + H(+) [RHEA:28286]

Not placed at a step:
Member: o-succinylbenzoate synthase (EC 4.2.1.113). Genes: menC (SAMN04488244_1309, A0A1H6C355)
  (1R,6R)-6-hydroxy-2-succinyl-cyclohexa-2,4-diene-1-carboxylate = 2-succinylbenzoate + H2O [RHEA:10196]
Member: isochorismate synthase (EC 5.4.4.2). Genes: menF (SAMN04488244_13013, A0A1H6C3B7)
  chorismate = isochorismate [RHEA:18985]
Member: 2-succinyl-5-enolpyruvyl-6-hydroxy-3-cyclohexene-1-carboxylic-acid synthase (EC 2.2.1.9). Genes: menD (SAMN04488244_13012, A0A1H6C4Z3)
  isochorismate + 2-oxoglutarate + H(+) = 5-enolpyruvoyl-6-hydroxy-2-succinyl-cyclohex-3-ene-1-carboxylate + CO2 [RHEA:25593]
Member: 2-succinyl-6-hydroxy-2,4-cyclohexadiene-1-carboxylate synthase (EC 4.2.99.20). Genes: menH (SAMN04488244_13011, A0A1H6C460)
  5-enolpyruvoyl-6-hydroxy-2-succinyl-cyclohex-3-ene-1-carboxylate = (1R,6R)-6-hydroxy-2-succinyl-cyclohexa-2,4-diene-1-carboxylate + pyruvate [RHEA:25597]
Member: 1,4-dihydroxy-2-naphthoyl-CoA synthase (EC 4.1.3.36). Genes: menB (SAMN04488244_13010, A0A1H6C357)
  2-succinylbenzoyl-CoA + H(+) = 1,4-dihydroxy-2-naphthoyl-CoA + H2O [RHEA:26562]
